A KEGG organism pathway
Organism: Oryzomicrobium terrae (Prokaryotes > Bacteria > Betaproteobacteria > Oryzomicrobium)
Genes are placed on KEGG's reference pathway by orthology. The organism may not use every step.
Only part of this genome's gene assignments is listed here.

Reactions
- L-Glutamate => L-Glutamyl 5-phosphate. ATP + L-Glutamate <=> ADP + L-Glutamyl 5-phosphate (R00239, EC 2.7.2.11). Catalysed by glutamate 5-kinase: proB (OTERR_23330).
- L-Glutamyl 5-phosphate => L-Glutamate 5-semialdehyde. L-Glutamate 5-semialdehyde + Orthophosphate + NADP+ <=> L-Glutamyl 5-phosphate + NADPH + H+ (R03313, EC 1.2.1.41). Catalysed by glutamate-5-semialdehyde dehydrogenase: proA (OTERR_26710).

This pathway is Carbapenem biosynthesis - Oryzomicrobium terrae.
KEGG pathway otr00332
Class: Metabolism > Biosynthesis of other secondary metabolites
